Phytohormones > cytokinin > synthesis
Galdieria sulphuraria, MapMan bin assignment (Mercator4 X4, Ensembl Plants 39)

Identifier: 11.4.1
Parent bin: Phytohormones > cytokinin
Child terms with annotated genes: Phytohormones > cytokinin > synthesis > cytokinin phosphoribohydrolase (1)

Phytohormones > cytokinin > synthesis > cytokinin phosphoribohydrolase (1):
- Gasu_22340 (protoporphyrinogen oxidase)
